Vibrio cholerae 20000

Carbohydrate-active enzymes of this genome, by CAZy family (locus or protein name [GenBank protein]).
Taxonomy ID: 666
Lineage: cellular organisms; Bacteria; Pseudomonadati; Pseudomonadota; Gammaproteobacteria; Vibrionales; Vibrionaceae; Vibrio
Glycoside Hydrolases (GH) in 37 proteins; GlycosylTransferases (GT) in 23 proteins; Polysaccharide Lyases (PL) in 1 proteins; Carbohydrate Esterases (CE) in 5 proteins; Auxiliary Activitys (AA) in 2 proteins; Carbohydrate-Binding Modules (CBM) in 19 proteins

GH1 (1): EZZ25_10720 [QBJ29766.1]
GH2 (1): EZZ25_06765 [QBJ29022.1]
GH3 (1): EZZ25_00985 (NagZ) [QBJ27992.1]
GH4 (1): EZZ25_11900 [QBJ29994.1]
GH9 (1): EZZ25_01360 [QBJ28063.1]
GH13 (3): EZZ25_14900 [QBJ30611.1]; EZZ25_17795 [QBJ31107.1]; EZZ25_00015 (TreC) [QBJ27809.1]
GH18+CBM5 (2): EZZ25_13865 [QBJ30410.1]; EZZ25_12935 [QBJ30193.1]
GH20 (2): EZZ25_07295 [QBJ29127.1]; EZZ25_01370 [QBJ28065.1]
GH23 (3): EZZ25_02060 (MltC) [QBJ28191.1]; EZZ25_00950 [QBJ27985.1]; EZZ25_00210 (MltF) [QBJ27847.1]
GH23+CBM50+CBM50+CBM50 (1): EZZ25_07205 [QBJ29110.1]
GH24 (1): EZZ25_15120 [QBJ30653.1]
GH32 (1): EZZ25_16885 [QBJ30932.1]
GH36 (1): EZZ25_10040 [QBJ29639.1]
GH73 (1): EZZ25_07420 (FlgJ) [QBJ29152.1]
GH77 (1): EZZ25_19235 [QBJ31380.1]
GH94 (1): EZZ25_01375 [QBJ28066.1]
GH102 (1): EZZ25_06855 (MltA) [QBJ29040.1]
GH103 (1): EZZ25_08630 [QBJ29371.1]
GH108 (1): EZZ25_18035 [QBJ31150.1]
GH186 (1): EZZ25_11880 [QBJ29991.1]
GHnc (4): EZZ25_14910 [QBJ30613.1]; EZZ25_11200 [QBJ29861.1]; EZZ25_08335 (MltG) [QBJ29313.1]; EZZ25_13650 [QBJ30328.1]
GT1 (1): EZZ25_06045 [QBJ28887.1]
GT2 (2): EZZ25_03335 [QBJ28403.1]; EZZ25_11885 (MdoH) [QBJ29992.1]
GT4 (3): EZZ25_13780 [QBJ30353.1]; EZZ25_13755 [QBJ30348.1]; EZZ25_03175 [QBJ28374.1]
GT4+CE4 (1): EZZ25_03265 [QBJ28389.1]
GT5 (1): EZZ25_09850 (GlgA) [QBJ29602.1]
GT9 (3): EZZ25_03330 [QBJ28402.1]; EZZ25_03340 [QBJ28404.1]; EZZ25_03280 (WaaF) [QBJ28392.1]
GT19 (1): EZZ25_07160 [QBJ29101.1]
GT26 (1): EZZ25_13745 [QBJ30346.1]
GT28 (1): EZZ25_06470 (MurG) [QBJ28968.1]
GT30 (1): EZZ25_03295 [QBJ28395.1]
GT32 (1): EZZ25_03290 [QBJ28394.1]
GT35 (1): EZZ25_19230 [QBJ31379.1]
GT51 (2): EZZ25_01425 (MrcB) [QBJ28076.1]; EZZ25_05290 [QBJ28747.1]
GT119 (2): EZZ25_06465 (FtsW) [QBJ28967.1]; EZZ25_13645 (RodA) [QBJ30327.1]
GT121 (1): EZZ25_03275 [QBJ28391.1]
GTnc (1): EZZ25_03285 (fragment) [QBJ28393.1]
PLnc (1): EZZ25_13735 [QBJ30344.1]
CE4+CBM12+CBM12 (1): EZZ25_11920 (CoD) [QBJ29998.1]
CE9 (2): EZZ25_13430 [QBJ30285.1]; EZZ25_09395 (NagA) [QBJ29518.1]
CE11 (1): EZZ25_06495 [QBJ28973.1]
AA10+CBM5 (1): EZZ25_14410 [QBJ30517.1]
AA10+CBM73 (1): EZZ25_17575 (GbpA) [QBJ31065.1]
CBM5+CBM73+GH18 (1): EZZ25_08645 [QBJ29374.1]
CBM5+GH18 (1): EZZ25_17080 [QBJ30971.1]
CBM5+GH19 (1): EZZ25_00615 [QBJ27923.1]
CBM40+GH33+CBMnc+GH33 (1): EZZ25_09390 [QBJ29517.1]
CBM41+CBM41+CBM48+GH13 (1): EZZ25_04990 (PulA) [QBJ28687.1]
CBM48+GH13 (2): EZZ25_18790 (GlgX) [QBJ31294.1]; EZZ25_19240 (GlgB) [QBJ31381.1]
CBM50 (2): EZZ25_04115 [QBJ28533.1]; EZZ25_01775 (NlpD) [QBJ28136.1]
CBM50+CBM50+CBM50 (1): EZZ25_02690 [QBJ28296.1]